Pathway: Nitrogen metabolism - Mycobacterium paraterrae
KEGG pathway mpaa00910
Organism: Mycobacterium paraterrae (Prokaryotes > Bacteria > Actinomycetota > Mycobacterium)
Genes are placed on KEGG's reference pathway by orthology. The organism may not use every step.
Class: Metabolism > Energy metabolism

## Reactions
Nitrite => Ammonia. Ammonia + 3 NAD+ + 2 H2O <=> Nitrite + 3 NADH + 3 H+ (R00787, EC 1.7.1.15). Catalysed by nitrite reductase (NADH) large subunit: nirB (MKK62_13445); nitrite reductase (NADH) small subunit: nirD (MKK62_13450).
Ammonia => L-Glutamine. ATP + L-Glutamate + Ammonia <=> ADP + Orthophosphate + L-Glutamine (R00253, EC 6.3.1.2). Catalysed by glutamine synthetase: MKK62_09905, MKK62_10245, glnA (MKK62_10295), MKK62_12510, MKK62_15915, glnA (MKK62_17855), glnT (MKK62_18165).
L-Glutamate <=> Ammonia. L-Glutamate + NAD+ + H2O <=> 2-Oxoglutarate + Ammonia + NADH + H+ (R00243, EC 1.4.1.2). Catalysed by glutamate dehydrogenase: MKK62_08165.
L-Glutamate <=> Ammonia. L-Glutamate + NADP+ + H2O <=> 2-Oxoglutarate + Ammonia + NADPH + H+ (R00248, EC 1.4.1.13). Catalysed by glutamate synthase (NADPH) large chain: gltB (MKK62_00195); glutamate synthase (NADPH) small chain: MKK62_00200.
L-Glutamine => L-Glutamate. 2 L-Glutamate + NADP+ <=> L-Glutamine + 2-Oxoglutarate + NADPH + H+ (R00114, EC 1.4.1.13). Catalysed by glutamate synthase (NADPH) large chain: gltB; glutamate synthase (NADPH) small chain: MKK62_00200.
CO2 => HCO3-. HCO3- + H+ <=> CO2 + H2O (R10092, EC 4.2.1.1). Catalysed by carbonic anhydrase: MKK62_02275, MKK62_07130, MKK62_15535, MKK62_25110.
HCO3- + Cyanate => Carbamate. Cyanate + H+ + HCO3- <=> CO2 + Carbamate (R03546, EC 4.2.1.104). Catalysed by cyanate lyase: cynS (MKK62_20440).
2-Nitropropane => Nitrite. Ethylnitronate + Oxygen + Reduced FMN <=> Acetaldehyde + Nitrite + FMN + H2O (R00025, EC 1.13.12.16). Catalysed by nitronate monooxygenase: MKK62_14830, MKK62_15635, MKK62_24940, MKK62_24950.

## Other genes on the map
MKK62_13390: NarK/NasA family nitrate transporter [K02575]
